# Lipid metabolism > lipid degradation > fatty acid degradation > glyoxylate cycle > isocitrate lyase

Organism: Brassica rapa
Source: MapMan bin assignment (PLAZA 5.0)

Genes assigned to this bin (2):
- BraA05t21584Z
- BraA03t13397Z

Identifier: 5.7.3.6.3
Parent bin: Lipid metabolism > lipid degradation > fatty acid degradation > glyoxylate cycle
